Organism: Arachis ipaensis
Source: PlantRegMap
Method: promoter scan with the factor's binding motif, no further support

Genes with the motif in their promoter (382):
Araip.96BRD, Araip.JRM2E, Araip.26RHR, Araip.HLH7K, Araip.5R0B1, Araip.UE3EB, Araip.PP1VA, Araip.2AW7M, Araip.F25RI, Araip.UI86Z, Araip.A23JJ, Araip.IW02I, Araip.UCS32, Araip.LE8M8, Araip.DSD84, Araip.KVF03, Araip.ZDV05, Araip.1C4JI, Araip.PS9IQ, Araip.42LXT, Araip.U7F06, Araip.C2LER, Araip.HF7IH, Araip.SD467, Araip.XIL9V,
Araip.6WV2C, Araip.YNV3J, Araip.UG2G4, Araip.40P7B, Araip.V2N95, Araip.J3PD0, Araip.ZY14U, Araip.S6RNY, Araip.J404K, Araip.XG2Y6, Araip.6U6FM, Araip.Q2I1K, Araip.B3LWY, Araip.RNV93, Araip.CTQ0H, Araip.14K2C, Araip.HE3VH, Araip.L7DKR, Araip.2ES8K, Araip.65NQK, Araip.P5EEK, Araip.18WS6, Araip.VN40S, Araip.ZRP4N, Araip.BR0T6,
Araip.8R852, Araip.YYM3K, Araip.BTF60, Araip.02MA2, Araip.XJ4FW, Araip.1G1P1, Araip.57ZZX, Araip.BJ1N2, Araip.QK3HR, Araip.7A0S5, Araip.759F3, Araip.ES7LH, Araip.N9EX2, Araip.009SU, Araip.YV317, Araip.6ER22, Araip.68648, Araip.NMK61, Araip.SW4RZ, Araip.1X9VL, Araip.YF2QF, Araip.W70I1, Araip.6D8ND, Araip.MTD6G, Araip.I8TMF,
Araip.6AC3Q, Araip.MC3E6, Araip.68A3E, Araip.AN1ZL, Araip.9TS8B, Araip.B89IP, Araip.208KG, Araip.C0N7L, Araip.THJ6R, Araip.XA90D, Araip.NH8J1, Araip.7QQ9G, Araip.WP65K, Araip.DL7D9, Araip.TH3VS, Araip.UZF4Z, Araip.SRD5Q, Araip.GT9V5, Araip.26AKM, Araip.VA90H, Araip.S3PPH, Araip.YB9B0, Araip.T9GS8, Araip.YK2M8, Araip.IZ321,
Araip.H5SDY, Araip.TA9B3, Araip.D25IX, Araip.YI047, Araip.HC3DT, Araip.G4CSD, Araip.2M564, Araip.7D7PZ, Araip.WW5CC, Araip.5YW1A, Araip.A4LPT, Araip.Q19KQ, Araip.DDF1I, Araip.BE6W6, Araip.UP3VW, Araip.PHG8I, Araip.GY1Z5, Araip.K092E, Araip.4PC2S, Araip.4S6TB, Araip.BR411, Araip.E3KH9, Araip.Z6ZPD, Araip.KY62R, Araip.KWY24,
Araip.G88UP, Araip.HSH1H, Araip.GHY0P, Araip.B7RLF, Araip.B24BJ, Araip.0K2CK, Araip.Q7322, Araip.SD5P6, Araip.CA1LV, Araip.QSW9C, Araip.TPQ53, Araip.TSY5A, Araip.QK026, Araip.04GN0, Araip.RI1U8, Araip.D09NF, Araip.IJN9D, Araip.ZU18G, Araip.ALX3U, Araip.R7GHN, Araip.M21JP, Araip.MP6Y6, Araip.354H4, Araip.W926H, Araip.MB9W4,
Araip.SB0DM, Araip.500Y8, Araip.H70JX, Araip.7222R, Araip.WD35J, Araip.H8C7N, Araip.46W2I, Araip.0158U, Araip.R526D, Araip.K8CXS, Araip.J98CT, Araip.HNS14, Araip.UDG0W, Araip.U32YB, Araip.XQS5P, Araip.1UV1F, Araip.F8GAV, Araip.Z97CX, Araip.M8GI8, Araip.GR68V, Araip.AR6KP, Araip.2V014, Araip.IF9KA, Araip.Z84HF, Araip.74NUF,
Araip.1R1RN, Araip.RB8ZN, Araip.LL2Y3, Araip.65YKZ, Araip.1X10D, Araip.92VZR, Araip.SV52G, Araip.S9JRR, Araip.187W4, Araip.5Q53J, Araip.7BM5P, Araip.J1RB6, Araip.L6D2T, Araip.PA7ZE, Araip.Y7LV8, Araip.727WX, Araip.68NGA, Araip.XZ7E2, Araip.PR3QM, Araip.K9BRU, Araip.L1D01, Araip.7ZE11, Araip.W2QM3, Araip.PK4KZ, Araip.Q6ALA,
Araip.B03KK, Araip.DP6Q7, Araip.YGC74, Araip.9M1M3, Araip.12PBZ, Araip.A9ZWR, Araip.EQ5RE, Araip.KM7FS, Araip.7CW07, Araip.515IP, Araip.9G1DW, Araip.20V0X, Araip.C7HLU, Araip.V6F37, Araip.6893I, Araip.V6CKT, Araip.L1GQW, Araip.W425X, Araip.UW8U0, Araip.QW7N0, Araip.MKK8M, Araip.ZIQ8D, Araip.1AE0Q, Araip.M0N6V, Araip.5BQ4Y,
Araip.IA04P, Araip.MY1RF, Araip.I6NP0, Araip.XVS2X, Araip.06KKE, Araip.BA4D4, Araip.H52C0, Araip.JAU44, Araip.YFN5K, Araip.78J7Z, Araip.BUS9U, Araip.Y5NUK, Araip.B08ZE, Araip.99K9M, Araip.86LG3, Araip.PJ7RQ, Araip.6F7K8, Araip.7SM2W, Araip.8C9BN, Araip.J3PFK, Araip.X9010, Araip.XCN0X, Araip.ZAJ5B, Araip.R0HQ6, Araip.L7J51,
Araip.0M61P, Araip.Z71PW, Araip.SV2E0, Araip.P3TAV, Araip.556CL, Araip.K116B, Araip.RK7QB, Araip.IH4BQ, Araip.ZSB4P, Araip.4EQ99, Araip.6B6FE, Araip.1BW2Z, Araip.IF23W, Araip.01CXT, Araip.6DU66, Araip.UGX7I, Araip.BN094, Araip.AQV0I, Araip.US7J4, Araip.H4V79, Araip.30SFS, Araip.ECK9I, Araip.RFU26, Araip.BX1TM, Araip.M4HDH,
Araip.ZQ3Q0, Araip.JS7FE, Araip.QK5K5, Araip.V8A7S, Araip.S8SZE, Araip.ZZ77A, Araip.2L05E, Araip.VD076, Araip.QXV73, Araip.CP1U6, Araip.P87L9, Araip.EIP81, Araip.8PN72, Araip.N06CN, Araip.E1YRE, Araip.L0785, Araip.R3PKM, Araip.QR111, Araip.YU75F, Araip.W7SD1, Araip.K49E8, Araip.BE46A, Araip.HL1DX, Araip.DI7GJ, Araip.HCR6S,
Araip.HD2X5, Araip.G96XD, Araip.C575Z, Araip.YZ20X, Araip.U6WSS, Araip.13S1J, Araip.168FZ, Araip.97PUZ, Araip.YZ1ZI, Araip.65EFR, Araip.QYS8L, Araip.MQV4Z, Araip.UN3P4, Araip.664WZ, Araip.S1Z4S, Araip.E54QP, Araip.31X2Y, Araip.725QY, Araip.XTZ68, Araip.NZ1GJ, Araip.V0UAH, Araip.SS4HT, Araip.WVS7I, Araip.S7B4Z, Araip.NI50M,
Araip.29B8L, Araip.IB3M3, Araip.17Z7K, Araip.Y7XKA, Araip.9BR9D, Araip.5TL8Y, Araip.G9TYG, Araip.HNL72, Araip.6XB70, Araip.6E2A5, Araip.YBK32, Araip.15BWN, Araip.E0XSD, Araip.Z5F0H, Araip.3Y1VE, Araip.YDR26, Araip.5TZ98, Araip.2D6WP, Araip.R5EBU, Araip.9E2BM, Araip.D4JBQ, Araip.TV5CN, Araip.0N0M2, Araip.X1ALQ, Araip.A97S4,
Araip.556GV, Araip.GIC5T, Araip.B0HL4, Araip.C4T4Y, Araip.SV3A6, Araip.KS1GL, Araip.MR3VC, Araip.K4AYE, Araip.HUN8L, Araip.N4EYT, Araip.7E1DM, Araip.9IQ70, Araip.YI248, Araip.11CVG, Araip.VU0GQ, Araip.4JZ1Y, Araip.494RG, Araip.7LS0Z, Araip.87MIE, Araip.RLZ5T, Araip.8JA9Y, Araip.CP613, Araip.2KA48, Araip.RM2KP, Araip.F7WNF,
Araip.EZ4VM, Araip.F7999, Araip.S9NSP, Araip.GS5D1, Araip.P8YRX, Araip.TI6B2, Araip.51LSV

Regulon: Araip.D0ST6 targets
